Naphthalene degradation - Bacillus toyonensis
KEGG pathway bty00626
Organism: Bacillus toyonensis (Prokaryotes > Bacteria > Bacilli > Bacillus)
Projected from a reference pathway through KEGG orthologs, so not all of it need apply to this organism.
Class: Metabolism > Xenobiotics biodegradation and metabolism

Reactions:
- 1-Hydroxymethylnaphthalene => 1-Naphthaldehyde. 1-Hydroxymethylnaphthalene + NAD+ <=> 1-Naphthaldehyde + NADH + H+ (R06917, EC 1.1.1.1). Catalysed by acetaldehyde dehydrogenase / alcohol dehydrogenase: Alcohol dehydrogenase (Btoyo_1608); alcohol dehydrogenase, propanol-preferring: Btoyo_4848.
- (2-Naphthyl)methanol => 2-Naphthaldehyde. (2-Naphthyl)methanol + NAD+ <=> 2-Naphthaldehyde + NADH + H+ (R06927, EC 1.1.1.1). Catalysed by acetaldehyde dehydrogenase / alcohol dehydrogenase: Alcohol dehydrogenase; alcohol dehydrogenase, propanol-preferring: Btoyo_4848.
